Heme O biosynthesis in Ramlibacter tataouinensis

Class: Porphyrin-containing compound metabolism. Proteins placed by automatic annotation (unreviewed entries).

Sub-pathway: heme O from protoheme
Step 1 of 1: heme o synthase (EC 2.5.1.141). Genes: ctaB (UC35_05745, A0A127JR33), ctaB (UC35_07660, A0A127JS99)
  heme b + (2E,6E)-farnesyl diphosphate + H2O = Fe(II)-heme o + diphosphate [RHEA:28070]
